Organism: Xenopus tropicalis

Ligands in cell-cell communication lists:
- adipoq: listed by ConnectomeDB2025; inferred from the human pair; PMID 12802337
- c1qtnf3: listed by ConnectomeDB2025; inferred from the human pair; PMID 21836066
- c1qtnf5: listed by ConnectomeDB2025; inferred from the human pair; PMID 21836066
- c1qtnf9.2: listed by ConnectomeDB2025; inferred from the human pair; PMID 21836066

Receptor: adipor1